Pathway: Carbon fixation in photosynthetic organisms - Pseudomonas qingdaonensis
KEGG pathway pqi00710
Organism: Pseudomonas qingdaonensis (Prokaryotes > Bacteria > other Gammaproteobacteria > Pseudomonas)
The steps and any description are KEGG's general ones. This genome's genes are matched to them by orthology.
Only part of this genome's gene assignments is listed here.
Class: Metabolism > Energy metabolism

## Reductive pentose phosphate cycle (Calvin cycle) (module M00165, partly present)
(1) CO2 + D-Ribulose 1,5-bisphosphate => 3-Phospho-D-glycerate. Reaction R00024.
(2) 3-Phospho-D-glycerate => 3-Phospho-D-glyceroyl phosphate. ATP + 3-Phospho-D-glycerate <=> ADP + 3-Phospho-D-glyceroyl phosphate (R01512, EC 2.7.2.3). Catalysed by phosphoglycerate kinase: KH389_02110.
(3) 3-Phospho-D-glyceroyl phosphate => D-Glyceraldehyde 3-phosphate. D-Glyceraldehyde 3-phosphate + Orthophosphate + NAD+ <=> 3-Phospho-D-glyceroyl phosphate + NADH + H+ (R01061, EC 1.2.1.12). Catalysed by glyceraldehyde 3-phosphate dehydrogenase (phosphorylating): gap (KH389_05275), KH389_18490.
(4) D-Glyceraldehyde 3-phosphate <=> Glycerone phosphate (R01015, EC 5.3.1.1). Catalysed by triosephosphate isomerase (TIM): tpiA (KH389_23170).
(5) D-Glyceraldehyde 3-phosphate + Glycerone phosphate => D-Fructose 1,6-bisphosphate. D-Fructose 1,6-bisphosphate <=> Glycerone phosphate + D-Glyceraldehyde 3-phosphate (R01068, EC 4.1.2.13). Catalysed by fructose-bisphosphate aldolase, class II: fba (KH389_02125).
(6) D-Fructose 1,6-bisphosphate => D-Fructose 6-phosphate. D-Fructose 1,6-bisphosphate + H2O <=> D-Fructose 6-phosphate + Orthophosphate (R00762, EC 3.1.3.11). Catalysed by fructose-1,6-bisphosphatase I: KH389_01705.
(7) D-Fructose 6-phosphate + D-Glyceraldehyde 3-phosphate <=> D-Erythrose 4-phosphate + D-Xylulose 5-phosphate (R01067, EC 2.2.1.1). Catalysed by transketolase: tkt (KH389_02100).
(8) D-Erythrose 4-phosphate + Glycerone phosphate => Sedoheptulose 1,7-bisphosphate. Sedoheptulose 1,7-bisphosphate <=> Glycerone phosphate + D-Erythrose 4-phosphate (R01829, EC 4.1.2.13). Catalysed by fructose-bisphosphate aldolase, class II: fba.
(9) From the product of step 7: D-Erythrose 4-phosphate + D-Fructose 6-phosphate => Sedoheptulose 7-phosphate + D-Glyceraldehyde 3-phosphate. Sedoheptulose 7-phosphate + D-Glyceraldehyde 3-phosphate <=> D-Erythrose 4-phosphate + D-Fructose 6-phosphate (R08575, EC 2.2.1.2). Catalysed by transaldolase: tal (KH389_18395).
(10) From the product of step 8: Sedoheptulose 1,7-bisphosphate => Sedoheptulose 7-phosphate. Reaction R01845.
(11) Sedoheptulose 7-phosphate + D-Glyceraldehyde 3-phosphate <=> D-Ribose 5-phosphate + D-Xylulose 5-phosphate (R01641, EC 2.2.1.1). Catalysed by transketolase: tkt.
(12) D-Ribose 5-phosphate <=> D-Ribulose 5-phosphate (R01056, EC 5.3.1.6). Catalysed by ribose 5-phosphate isomerase A: rpiA (KH389_25680).
(13) From the product of step 11: D-Xylulose 5-phosphate => D-Ribulose 5-phosphate. D-Ribulose 5-phosphate <=> D-Xylulose 5-phosphate (R01529, EC 5.1.3.1). Catalysed by ribulose-phosphate 3-epimerase: rpe (KH389_15315), rpe (KH389_24535).
(14) D-Ribulose 5-phosphate => D-Ribulose 1,5-bisphosphate. Reaction R01523.

## C4-dicarboxylic acid cycle, phosphoenolpyruvate carboxykinase type (module M00170, partly present)
(1) Phosphoenolpyruvate => Oxaloacetate. Orthophosphate + Oxaloacetate <=> H2O + Phosphoenolpyruvate + CO2 (R00345, EC 4.1.1.31). Catalysed by phosphoenolpyruvate carboxylase: ppc (KH389_05785).
(2) Oxaloacetate <=> L-Aspartate. Reaction R00355.
(3) L-Aspartate <=> Oxaloacetate. Reaction R00355.
(4) Oxaloacetate => Phosphoenolpyruvate. ATP + Oxaloacetate <=> ADP + Phosphoenolpyruvate + CO2 (R00341, EC 4.1.1.49). Catalysed by phosphoenolpyruvate carboxykinase (ATP): KH389_01105.

## Further reactions
* (S)-Malate <=> Pyruvate + CO2. (S)-Malate + NADP+ <=> Pyruvate + CO2 + NADPH + H+ (R00216, EC 1.1.1.40). Catalysed by malate dehydrogenase (oxaloacetate-decarboxylating)(NADP+): KH389_25355.
